One subsystem of KBase model GCF_000223395.1, a genome-scale metabolic model of Pyrolobus fumarii 1A: 25 reactions and 15 genes.
The model file names no subsystems; reactions are grouped by the subsystem or pathway that their identifiers have in BiGG, VMH, KEGG or MetaCyc, so a group may be only a fragment of its pathway.

- ATP + CMP + H+ ⇌ ADP + CDP in the cytosol. ATP:CMP phosphotransferase (EC 2.7.4.14, 2.7.4.25), encoded by cmk.
- ATP + CDP ⇌ ADP + CTP in the cytosol. ATP:CDP phosphotransferase (EC 2.7.4.6), encoded by ndk.
- CTP + trdrd → H2O + dCTP + trdox in the cytosol. 2'-Deoxyuridine 5'-triphosphate:oxydized-thioredoxin 2'-oxidoreductase (EC 1.17.4.2), encoded by PYRFU_RS02950.
- ATP + dCDP ⇌ ADP + dCTP in the cytosol. ATP:dCDP phosphotransferase (EC 2.7.4.6), encoded by ndk.
- H2O + H+ + dCTP → NH3 + dUTP in the cytosol. dCTP aminohydrolase (EC 3.5.4.13), encoded by dcd.
- ATP + dUDP ⇌ ADP + dUTP in the cytosol. ATP:dUDP phosphotransferase (EC 2.7.4.6), encoded by ndk.
- H2O + dUTP → PPi + 2 H+ + dUMP in the cytosol. dUTP nucleotidohydrolase (EC 3.6.1.19, 3.6.1.23), encoded by PYRFU_RS03100.
- 5-10-Methylenetetrahydrofolate + dUMP → dTMP + Dihydrofolate in the cytosol. 5,10-Methylenetetrahydrofolate:dUMP C-methyltransferase (EC 2.1.1.45), no gene assigned.
- ATP + H+ + dTMP ⇌ ADP + dTDP in the cytosol. ATP:dTMP phosphotransferase (EC 2.7.4.12, 2.7.4.13, 2.7.4.9), encoded by tmk.
- ATP + dTDP ⇌ ADP + TTP in the cytosol. ATP:dTDP phosphotransferase (EC 2.7.4.6), encoded by ndk.
- NADPH + H+ + trdox ⇌ NADP + trdrd in the cytosol. NADPH:oxidized-thioredoxin oxidoreductase (EC 1.6.4.5, 1.8.1.9), encoded by trxB.
- UTP + trdrd → H2O + dUTP + trdox in the cytosol. 2'-Deoxyuridine 5'-triphosphate:oxydized-thioredoxin 2'-oxidoreductase (EC 1.17.4.2), encoded by PYRFU_RS02950.
- ATP + NH3 + UTP ⇌ ADP + Phosphate + CTP + 2 H+ in the cytosol. UTP:ammonia ligase(ADP-forming) (EC 6.3.4.2), encoded by PYRFU_RS03145.
- H2O + CTP + H+ → NH3 + UTP in the cytosol. CTP aminohydrolase (EC 3.5.4.13), encoded by dcd.
- H2O + ATP + L-Glutamine + UTP → ADP + Phosphate + L-Glutamate + CTP + 2 H+ in the cytosol. UTP:L-glutamine amido-ligase (ADP-forming) (EC 6.3.4.2), encoded by PYRFU_RS03145.
- ATP + UDP ⇌ ADP + UTP in the cytosol. ATP:UDP phosphotransferase (EC 2.7.4.6), encoded by ndk.
- ATP + H+ + dCMP ⇌ ADP + dCDP in the cytosol. ATP:dCMP phosphotransferase (EC 2.7.4.14, 2.7.4.25), encoded by cmk.
- H2O + S-Dihydroorotate ⇌ H+ + N-Carbamoyl-L-aspartate in the cytosol. (S)-Dihydroorotate amidohydrolase (EC 3.5.2.3), encoded by pyrC.
- ITP + Cytidine ⇌ CMP + H+ + IDP in the cytosol. ITP:cytidine 5'-phosphotransferase (EC 2.7.1.48), encoded by cmk.
- H2O + 2 ATP + L-Glutamine + H2CO3 → 2 ADP + Phosphate + L-Glutamate + 2 H+ + Carbamoylphosphate in the cytosol. hydrogen-carbonate:L-glutamine amido-ligase (ADP-forming, carbamate-phosphorylating) (EC 6.3.5.5), encoded by carB and carA.
- L-Aspartate + Carbamoylphosphate → Phosphate + H+ + N-Carbamoyl-L-aspartate in the cytosol. Carbamoyl-phosphate:L-aspartate carbamoyltransferase (EC 2.1.3.2), encoded by pyrB or pyrI.
- Phosphate + Deoxyuridine ⇌ Uracil + deoxyribose-1-phosphate in the cytosol. deoxyuridine:orthophosphate 2-deoxy-D-ribosyltransferase (EC 2.4.2.1, 2.4.2.23, 2.4.2.3), encoded by PYRFU_RS04725.
- O2 + S-Dihydroorotate → H2O2 + Orotate in the cytosol. (S)-dihydroorotate:fumarate oxidoreductase (EC 1.3.3.1, 1.3.98.1), no gene assigned.
- PRPP + Orotate → PPi + H+ + Orotidylic acid in the cytosol. Orotidine-5'-phosphate:diphosphate phospho-alpha-D-ribosyl-transferase (EC 2.4.2.10), no gene assigned.
- H+ + Orotidylic acid → CO2 + UMP in the cytosol. orotidine-5'-phosphate carboxy-lyase (UMP-forming) (EC 4.1.1.23), encoded by PYRFU_RS07475.

Genes: cmk, ndk, PYRFU_RS02950, PYRFU_RS07475, pyrC, PYRFU_RS03145, pyrB, pyrI, dcd, carB, carA, PYRFU_RS04725, PYRFU_RS03100, tmk, trxB

Subsystem: Pyrimidine metabolism